One subsystem of EMBL GEMs Streptomyces jeddahensis G25 2015, a genome-scale metabolic model of Streptomyces jeddahensis G25 2015: 3 reactions and 4 genes.
The model file names no subsystems; reactions are grouped by the subsystem or pathway that their identifiers have in BiGG, VMH, KEGG or MetaCyc, so a group may be only a fragment of its pathway.

1. Beta-glucosidase, EC 3.2.1.74
   H2O + Cellobiose => 2 D-Glucose  (cytosol)
   Genes: WP_067284417.1 or WP_067285401.1

2. Beta-fructofuranosidase
   H2O + Alpha,alpha'-Trehalose 6-phosphate => D-Fructose + D-Glucose 6-phosphate  (cytosol)
   Genes: WP_067279646.1

3. Alpha glucosidase, EC 3.2.1.20
   H2O + Maltose => 2 D-Glucose  (cytosol)
   Genes: WP_067285075.1

Subsystem: Starch and sucrose metabolism